DTTP biosynthesis in Malacoplasma iowae DK-CPA

Class: Pyrimidine metabolism. Proteins placed by automatic annotation (unreviewed entries).

Member: thymidylate synthase (EC 2.1.1.45). Genes: thyA (P271_530, A0A084U3Z3)
  dUMP + (6R)-5,10-methylene-5,6,7,8-tetrahydrofolate = 7,8-dihydrofolate + dTMP [RHEA:12104]
